Organism: Homo sapiens
Evidence: text mining, prediction, high-throughput screens or automatic expansion of pathway diagrams; not curated as such by hand

Text-mined or predicted regulation:
- Transcription factors without a cited paper, each regulates transcription of [this gene product]: CTCF, FOS, JUN [ENCODE-distal]; ETS1 [ARACNe-GTEx, PAZAR, DoRothEA confidence D]; GATA2 [ARACNe-GTEx, ENCODE-distal, PAZAR, DoRothEA confidence D]; SPI1 [HOCOMOCO, PAZAR, DoRothEA confidence C]

Target: GIMAP4
Identifier: Q9NUV9
Protein name: GTPase IMAP family member 4